Pathway: Ascorbate and aldarate metabolism - Marinobacter nanhaiticus
KEGG pathway mnk00053
Organism: Marinobacter nanhaiticus (Prokaryotes > Bacteria > other Gammaproteobacteria > Marinobacter)
Derived from the reference map by orthology, which does not show that the pathway is active here.
Only part of this genome's gene assignments is listed here.
Class: Metabolism > Carbohydrate metabolism

[Reactions]
D-Glucarate <=> 5-Dehydro-4-deoxy-D-glucarate. D-Glucarate <=> 5-Dehydro-4-deoxy-D-glucarate + H2O (R02752, EC 4.2.1.40). Catalysed by glucarate dehydratase: gudD (RE428_15930).
5-Dehydro-4-deoxy-D-glucarate <=> 2,5-Dioxopentanoate. 5-Dehydro-4-deoxy-D-glucarate <=> 2,5-Dioxopentanoate + H2O + CO2 (R02279, EC 4.2.1.41). Catalysed by 5-dehydro-4-deoxyglucarate dehydratase: kdgD_1 (RE428_15920), kdgD_2 (RE428_40990).
D-Glucarate <=> 2-Dehydro-3-deoxy-D-glucarate. D-Glucarate <=> 2-Dehydro-3-deoxy-D-glucarate + H2O (R08056, EC 4.2.1.40). Catalysed by glucarate dehydratase: gudD.
D-Galactaro-1,5-lactone <=> D-Galactaro-1,4-lactone (R10846, EC 5.4.1.4). Catalysed by D-galactarolactone isomerase: RE428_41070.
D-Galactarate <=> 5-Dehydro-4-deoxy-D-glucarate. D-Galactarate <=> 5-Dehydro-4-deoxy-D-glucarate + H2O (R05608, EC 4.2.1.42). Catalysed by galactarate dehydratase: garD (RE428_15910).
